Carbon fixation in photosynthetic organisms - Brevibacillus ruminantium
KEGG pathway brum00710
Organism: Brevibacillus ruminantium (Prokaryotes > Bacteria > Bacilli > Brevibacillus)
Genes are placed on KEGG's reference pathway by orthology. The organism may not use every step.
Class: Metabolism > Energy metabolism

Reductive pentose phosphate cycle (Calvin cycle) (module M00165, partly present):
(1) CO2 + D-Ribulose 1,5-bisphosphate => 3-Phospho-D-glycerate. Reaction R00024. No gene is listed for this step.
(2) 3-Phospho-D-glycerate => 3-Phospho-D-glyceroyl phosphate. ATP + 3-Phospho-D-glycerate <=> ADP + 3-Phospho-D-glyceroyl phosphate (R01512, EC 2.7.2.3). Catalysed by phosphoglycerate kinase: NDK47_24435.
(3) 3-Phospho-D-glyceroyl phosphate => D-Glyceraldehyde 3-phosphate. D-Glyceraldehyde 3-phosphate + Orthophosphate + NAD+ <=> 3-Phospho-D-glyceroyl phosphate + NADH + H+ (R01061, EC 1.2.1.12, 1.2.1.59). Catalysed by glyceraldehyde 3-phosphate dehydrogenase (phosphorylating): gap (NDK47_24440); glyceraldehyde-3-phosphate dehydrogenase (NAD(P)+) (phosphorylating): NDK47_20025. Alternatively: D-Glyceraldehyde 3-phosphate + Orthophosphate + NADP+ <=> 3-Phospho-D-glyceroyl phosphate + NADPH + H+ (R01063, EC 1.2.1.59). Catalysed by glyceraldehyde-3-phosphate dehydrogenase (NAD(P)+) (phosphorylating): NDK47_20025.
(4) D-Glyceraldehyde 3-phosphate <=> Glycerone phosphate (R01015, EC 5.3.1.1). Catalysed by triosephosphate isomerase (TIM): tpiA (NDK47_24430).
(5) D-Glyceraldehyde 3-phosphate + Glycerone phosphate => D-Fructose 1,6-bisphosphate. D-Fructose 1,6-bisphosphate <=> Glycerone phosphate + D-Glyceraldehyde 3-phosphate (R01068, EC 4.1.2.13). Catalysed by fructose-bisphosphate aldolase, class II: fba (NDK47_11240), fba (NDK47_25610).
(6) D-Fructose 1,6-bisphosphate => D-Fructose 6-phosphate. D-Fructose 1,6-bisphosphate + H2O <=> D-Fructose 6-phosphate + Orthophosphate (R00762, EC 3.1.3.11). Catalysed by fructose-1,6-bisphosphatase II: glpX (NDK47_05800), glpX (NDK47_25595).
(7) D-Fructose 6-phosphate + D-Glyceraldehyde 3-phosphate <=> D-Erythrose 4-phosphate + D-Xylulose 5-phosphate (R01067, EC 2.2.1.1). Catalysed by transketolase: tkt (NDK47_07320), NDK47_11290, NDK47_11295.
(8) D-Erythrose 4-phosphate + Glycerone phosphate => Sedoheptulose 1,7-bisphosphate. Sedoheptulose 1,7-bisphosphate <=> Glycerone phosphate + D-Erythrose 4-phosphate (R01829, EC 4.1.2.13). Catalysed by fructose-bisphosphate aldolase, class II: fba.
(9) From the product of step 7: D-Erythrose 4-phosphate + D-Fructose 6-phosphate => Sedoheptulose 7-phosphate + D-Glyceraldehyde 3-phosphate. Sedoheptulose 7-phosphate + D-Glyceraldehyde 3-phosphate <=> D-Erythrose 4-phosphate + D-Fructose 6-phosphate (R08575, EC 2.2.1.2). Catalysed by transaldolase: fsa (NDK47_25605).
(10) From the product of step 8: Sedoheptulose 1,7-bisphosphate => Sedoheptulose 7-phosphate. Reaction R01845. No gene is listed for this step.
(11) Sedoheptulose 7-phosphate + D-Glyceraldehyde 3-phosphate <=> D-Ribose 5-phosphate + D-Xylulose 5-phosphate (R01641, EC 2.2.1.1). Catalysed by transketolase: tkt, NDK47_11290, NDK47_11295.
(12) D-Ribose 5-phosphate <=> D-Ribulose 5-phosphate (R01056, EC 5.3.1.6). Catalysed by ribose 5-phosphate isomerase B: rpiB (NDK47_25525).
(13) From the product of step 11: D-Xylulose 5-phosphate => D-Ribulose 5-phosphate. D-Ribulose 5-phosphate <=> D-Xylulose 5-phosphate (R01529, EC 5.1.3.1). Catalysed by ribulose-phosphate 3-epimerase: rpe (NDK47_10455).
(14) D-Ribulose 5-phosphate => D-Ribulose 1,5-bisphosphate. Reaction R01523. No gene is listed for this step.

Further reactions:
* Oxaloacetate => (S)-Malate. (S)-Malate + NAD+ <=> Oxaloacetate + NADH + H+ (R00342, EC 1.1.1.37). Catalysed by malate dehydrogenase: mdh (NDK47_20125).
* Oxaloacetate => Phosphoenolpyruvate. ATP + Oxaloacetate <=> ADP + Phosphoenolpyruvate + CO2 (R00341, EC 4.1.1.49). Catalysed by phosphoenolpyruvate carboxykinase (ATP): pckA (NDK47_05505).
